A KEGG organism pathway
Organism: Lutra lutra (Eurasian river otter) (Eukaryotes > Animals > Mammals > Carnivora)
The steps and any description are KEGG's general ones. This genome's genes are matched to them by orthology.

[Reactions]
- L-Tyrosine => L-Tyrosyl-tRNA(Tyr). ATP + L-Tyrosine + tRNA(Tyr) <=> AMP + Diphosphate + L-Tyrosyl-tRNA(Tyr) (R02918, EC 6.1.1.1). Catalysed by tyrosyl-tRNA synthetase: YARS1 (125098747), YARS2 (125106040).
- L-Alanine => L-Alanyl-tRNA. ATP + L-Alanine + tRNA(Ala) <=> AMP + Diphosphate + L-Alanyl-tRNA (R03038, EC 6.1.1.7). Catalysed by alanyl-tRNA synthetase: AARS1 (125089905), AARS2 (125101709).
- L-Arginine => L-Arginyl-tRNA(Arg). ATP + L-Arginine + tRNA(Arg) <=> AMP + Diphosphate + L-Arginyl-tRNA(Arg) (R03646, EC 6.1.1.19). Catalysed by arginyl-tRNA synthetase: RARS1 (125100676), RARS2 (125102251).
- L-Asparagine => L-Asparaginyl-tRNA(Asn). ATP + L-Asparagine + tRNA(Asn) <=> AMP + Diphosphate + L-Asparaginyl-tRNA(Asn) (R03648, EC 6.1.1.22). Catalysed by asparaginyl-tRNA synthetase: NARS2 (125079164), NARS1 (125082289).
- L-Asparaginyl-tRNA(Asn) => L-Aspartyl-tRNA(Asn). L-Asparaginyl-tRNA(Asn) + L-Glutamate + Orthophosphate + ADP <=> L-Aspartyl-tRNA(Asn) + L-Glutamine + ATP + H2O (R04212, EC 6.3.5.6). Catalysed by aspartyl-tRNA(Asn)/glutamyl-tRNA(Gln) amidotransferase subunit A: QRSL1 (125103063); aspartyl-tRNA(Asn)/glutamyl-tRNA(Gln) amidotransferase subunit B: GATB (125093042); aspartyl-tRNA(Asn)/glutamyl-tRNA(Gln) amidotransferase subunit C: GATC (125081661).
- L-Cysteine => L-Cysteinyl-tRNA(Cys). ATP + L-Cysteine + tRNA(Cys) <=> AMP + Diphosphate + L-Cysteinyl-tRNA(Cys) (R03650, EC 6.1.1.16). Catalysed by cysteinyl-tRNA synthetase: CARS1 (125079269), CARS2 (125094835).
- L-Glutamine => Glutaminyl-tRNA. ATP + L-Glutamine + tRNA(Gln) <=> AMP + Diphosphate + Glutaminyl-tRNA (R03652, EC 6.1.1.18). Catalysed by glutaminyl-tRNA synthetase: QARS1 (125080463).
- Glutaminyl-tRNA => L-Glutamyl-tRNA(Gln). Glutaminyl-tRNA + L-Glutamate + Orthophosphate + ADP <=> L-Glutamyl-tRNA(Gln) + L-Glutamine + ATP + H2O (R03905, EC 6.3.5.7). Catalysed by aspartyl-tRNA(Asn)/glutamyl-tRNA(Gln) amidotransferase subunit A: QRSL1; aspartyl-tRNA(Asn)/glutamyl-tRNA(Gln) amidotransferase subunit B: GATB; aspartyl-tRNA(Asn)/glutamyl-tRNA(Gln) amidotransferase subunit C: GATC.
- Glycine => Glycyl-tRNA(Gly). ATP + Glycine + tRNA(Gly) <=> AMP + Diphosphate + Glycyl-tRNA(Gly) (R03654, EC 6.1.1.14). Catalysed by glycyl-tRNA synthetase: GARS1 (125080638).
- L-Histidine => L-Histidyl-tRNA(His). ATP + L-Histidine + tRNA(His) <=> AMP + Diphosphate + L-Histidyl-tRNA(His) (R03655, EC 6.1.1.21). Catalysed by histidyl-tRNA synthetase: HARS1 (125100348), 125100349.
- L-Isoleucine => L-Isoleucyl-tRNA(Ile). ATP + L-Isoleucine + tRNA(Ile) <=> AMP + Diphosphate + L-Isoleucyl-tRNA(Ile) (R03656, EC 6.1.1.5). Catalysed by isoleucyl-tRNA synthetase: IARS1 (125084072), IARS2 (125085415).
- L-Leucine => L-Leucyl-tRNA. ATP + L-Leucine + tRNA(Leu) <=> AMP + Diphosphate + L-Leucyl-tRNA (R03657, EC 6.1.1.4). Catalysed by leucyl-tRNA synthetase: LARS2 (125081376), LARS1 (125099995).
- L-Lysine => L-Lysyl-tRNA. ATP + L-Lysine + tRNA(Lys) <=> AMP + Diphosphate + L-Lysyl-tRNA (R03658, EC 6.1.1.6). Catalysed by lysyl-tRNA synthetase, class II: KARS1 (125089844).
- L-Methionine => L-Methionyl-tRNA. ATP + L-Methionine + tRNA(Met) <=> AMP + Diphosphate + L-Methionyl-tRNA (R03659, EC 6.1.1.10). Catalysed by methionyl-tRNA synthetase: MARS2 (125094973), MARS1 (125106095).
- L-Methionyl-tRNA + 10-Formyltetrahydrofolate <=> Tetrahydrofolate + N-Formylmethionyl-tRNA (R03940, EC 2.1.2.9). Catalysed by methionyl-tRNA formyltransferase: MTFMT (125105509).
- L-Phenylalanine => L-Phenylalanyl-tRNA(Phe). ATP + L-Phenylalanine + tRNA(Phe) <=> AMP + Diphosphate + L-Phenylalanyl-tRNA(Phe) (R03660, EC 6.1.1.20). Catalysed by phenylalanyl-tRNA synthetase alpha chain: FARSA (125083969), FARS2 (125101716); phenylalanyl-tRNA synthetase beta chain: FARSB (125095285).
- L-Proline => L-Prolyl-tRNA(Pro). ATP + L-Proline + tRNA(Pro) <=> AMP + Diphosphate + L-Prolyl-tRNA(Pro) (R03661, EC 6.1.1.15). Catalysed by prolyl-tRNA synthetase: PARS2 (125097570); bifunctional glutamyl/prolyl-tRNA synthetase: EPRS1 (125085494).
- L-Serine => L-Seryl-tRNA(Ser). ATP + L-Serine + tRNA(Ser) <=> AMP + Diphosphate + L-Seryl-tRNA(Ser) (R03662, EC 6.1.1.11). Catalysed by seryl-tRNA synthetase: SARS2 (125088496), SARS1 (125098313).
- L-Threonine => L-Threonyl-tRNA(Thr). ATP + L-Threonine + tRNA(Thr) <=> AMP + Diphosphate + L-Threonyl-tRNA(Thr) (R03663, EC 6.1.1.3). Catalysed by threonyl-tRNA synthetase: TARS2 (125099238), TARS1 (125100499), TARS3 (125104899).
- L-Tryptophan => L-Tryptophanyl-tRNA(Trp). ATP + L-Tryptophan + tRNA(Trp) <=> AMP + Diphosphate + L-Tryptophanyl-tRNA(Trp) (R03664, EC 6.1.1.2). Catalysed by tryptophanyl-tRNA synthetase: WARS2 (125098565), WARS1 (125105471).
- L-Valine => L-Valyl-tRNA(Val). ATP + L-Valine + tRNA(Val) <=> AMP + Diphosphate + L-Valyl-tRNA(Val) (R03665, EC 6.1.1.9). Catalysed by valyl-tRNA synthetase: VARS2 (125101786), VARS1 (125102924).
- L-Aspartate => L-Aspartyl-tRNA(Asp). tRNA(Asp) + L-Aspartate + ATP <=> L-Aspartyl-tRNA(Asp) + Diphosphate + AMP (R05577, EC 6.1.1.12). Catalysed by aspartyl-tRNA synthetase: DARS2 (125085996); aspartyl-tRNA synthetase: DARS1 (125095926).
- L-Glutamate => L-Glutamyl-tRNA(Glu). tRNA(Glu) + L-Glutamate + ATP <=> L-Glutamyl-tRNA(Glu) + Diphosphate + AMP (R05578, EC 6.1.1.17). Catalysed by glutamyl-tRNA synthetase: EARS2 (125090854); bifunctional glutamyl/prolyl-tRNA synthetase: EPRS1.
- L-Serine => L-Seryl-tRNA(Sec). ATP + L-Serine + tRNA(Sec) <=> AMP + Diphosphate + L-Seryl-tRNA(Sec) (R08218, EC 6.1.1.11). Catalysed by seryl-tRNA synthetase: SARS2, SARS1.
- L-Seryl-tRNA(Sec) => O-Phosphoseryl-tRNA(Sec). L-Seryl-tRNA(Sec) + ATP <=> O-Phosphoseryl-tRNA(Sec) + ADP (R08223, EC 2.7.1.164). Catalysed by O-phosphoseryl-tRNA(Sec) kinase: PSTK (125084474).
- O-Phosphoseryl-tRNA(Sec) => L-Selenocysteinyl-tRNA(Sec). O-Phosphoseryl-tRNA(Sec) + Selenophosphoric acid + H2O <=> L-Selenocysteinyl-tRNA(Sec) + 2 Orthophosphate (R08224, EC 2.9.1.2). Catalysed by O-phospho-L-seryl-tRNASec:L-selenocysteinyl-tRNA synthase: SEPSECS (125093596).

[Other genes on the map]
- trnA (71922408): tRNA Ala [K14218]
- trnN (71922409): tRNA Asn [K14220]
- trnD (71922414): tRNA Asp [K14221]
- trnC (71922410): tRNA Cys [K14222]
- trnQ (71922404): tRNA Gln [K14223]
- trnE (71922430): tRNA Glu [K14224]
- trnH (71922425): tRNA His [K14226]
- trnI (71922403): tRNA Ile [K14227]
- trnF (71922436): tRNA Phe [K14231]
- trnP (71922433): tRNA Pro [K14232]
- trnW (71922407): tRNA Trp [K14235]
- trnY (71922411): tRNA Tyr [K14236]

The pathway described above: Aminoacyl-tRNA biosynthesis - Lutra lutra (Eurasian river otter)
KEGG pathway llv00970
Class: Genetic Information Processing > Translation
